L-phenylalanine degradation in Theropithecus gelada

Class: Amino-acid degradation. Proteins placed by automatic annotation (unreviewed entries).

Sub-pathway: acetoacetate and fumarate from L-phenylalanine
Step 1 of 6: phenylalanine 4-monooxygenase (EC 1.14.16.1). Genes: ENSTGEG00000008992.1 (A0A8D2ETB6)
  (6R)-L-erythro-5,6,7,8-tetrahydrobiopterin + L-phenylalanine + O2 = (4aS,6R)-4a-hydroxy-L-erythro-5,6,7,8-tetrahydrobiopterin + L-tyrosine [RHEA:20273]
Step 2 of 6: tyrosine transaminase (EC 2.6.1.5); aromatic-amino-acid transaminase (EC 2.6.1.57). Genes: TAT (A0A8D2F0M9)
  L-tyrosine + 2-oxoglutarate = 3-(4-hydroxyphenyl)pyruvate + L-glutamate [RHEA:15093]
Step 4 of 6: homogentisate 1,2-dioxygenase (EC 1.13.11.5). Genes: HGD (A0A8D2ELM9)
  homogentisate + O2 = 4-maleylacetoacetate + H(+) [RHEA:15449]
Step 5 of 6: maleylacetoacetate isomerase (EC 5.2.1.2). Genes: GSTZ1 (A0A8D2K919)
  4-maleylacetoacetate = 4-fumarylacetoacetate [RHEA:14817]
Step 5 of 6: maleylacetoacetate isomerase (EC 5.2.1.2); glutathione transferase (EC 2.5.1.18). Genes: GSTZ1 (A0A8D2G9G7)
  4-maleylacetoacetate = 4-fumarylacetoacetate [RHEA:14817]
  RX + glutathione = an S-substituted glutathione + a halide anion + H(+) [RHEA:16437]
Step 6 of 6: fumarylacetoacetase (EC 3.7.1.2). Genes: FAH (A0A8D2E9M8)
  4-fumarylacetoacetate + H2O = acetoacetate + fumarate + H(+) [RHEA:10244]
